Organism: Asparagus officinalis
Source: MapMan bin assignment (PLAZA 5.0)

Genes assigned to this bin (1):
- evm.TU.AsparagusV1_08.1891.V1.1

MapMan bin: RNA processing > RNA modification > tRNA methylation > TRM8-TRM82 tRNA guanosine-methyltransferase complex > component TRM82
Identifier: 16.5.7.3.2
Parent bin: RNA processing > RNA modification > tRNA methylation > TRM8-TRM82 tRNA guanosine-methyltransferase complex
